Glycosylphosphatidylinositol-anchor biosynthesis in Cynoglossus semilaevis

Class: Glycolipid biosynthesis. Proteins placed by automatic annotation (unreviewed entries).

Member: phosphatidylinositol N-acetylglucosaminyltransferase (EC 2.4.1.198). Genes: ENSCSEG00000003284.1 (A0A3P8UTB3)
  a 1,2-diacyl-sn-glycero-3-phospho-(1D-myo-inositol) + UDP-N-acetyl-alpha-D-glucosamine = a 6-(N-acetyl-alpha-D-glucosaminyl)-1-(1,2-diacyl-sn-glycero-3-phospho)-1D-myo-inositol + UDP + H(+) [RHEA:14789]
Other members. Genes: ENSCSEG00000000428.1 (A0A3P8UJ01), ENSCSEG00000004102.1 (A0A3P8UZY4), ENSCSEG00000004253.1 (A0A3P8V0K4), ENSCSEG00000005298.1 (A0A3P8V131), ENSCSEG00000006474.1 (A0A3P8VCB4), ENSCSEG00000009940.1 (A0A3P8VJL8), ENSCSEG00000008342.1 (A0A3P8VKD7), ENSCSEG00000009629.1 (A0A3P8VR90), ENSCSEG00000014182.1 (A0A3P8W6Y7), ENSCSEG00000013027.1 (A0A3P8W7E3), ENSCSEG00000016072.1 (A0A3P8WEM5), ENSCSEG00000016196.1 (A0A3P8WF77), ENSCSEG00000019351.1 (A0A3P8WTY3), ENSCSEG00000019350.1 (A0A3P8WUK6), ENSCSEG00000020340.1 (A0A3P8X214), ENSCSEG00000021407.1 (A0A3P8X3E3)
